One subsystem of EMBL GEMs Facklamia ignava CCUG 37419, a genome-scale metabolic model of Facklamia ignava CCUG 37419: 13 reactions and 10 genes.
The model file names no subsystems; reactions are grouped by the subsystem or pathway that their identifiers have in BiGG, VMH, KEGG or MetaCyc, so a group may be only a fragment of its pathway.

1. Alkaline phosphatase  Dihydroneopterin, EC 3.1.3.1
   2-Amino-4-hydroxy-6-(erythro-1,2,3-trihydroxypropyl)dihydropteridine triphosphate + 3 H2O => Dihydroneopterin + 2 H+ + 3 Phosphate  (cytosol)
   Genes: WP_006701712.1

2. Glycolaldehyde dehydrogenase, EC 1.2.1.21
   Glycolaldehyde + H2O + Nicotinamide adenine dinucleotide => Glycolate + 2 H+ + Nicotinamide adenine dinucleotide - reduced  (cytosol)

3. 2-amino-4-hydroxy-6-hydroxymethyldihydropteridine diphosphokinase
   ATP + 2 Amino 4 hydroxy 6 hydroxymethyl 7 8 dihydropteridine => AMP + H+ + 2 Amino 4 hydroxy 6 hydroxymethyl 7 8 dihydropteridine diphosphate  (cytosol)
   Genes: WP_006701176.1

4. Dihydropteroate synthase, EC 2.5.1.15
   4-Aminobenzoate + 2 Amino 4 hydroxy 6 hydroxymethyl 7 8 dihydropteridine diphosphate => Dihydropteroate + Diphosphate  (cytosol)
   Genes: WP_006701174.1

5. Methylenetetrahydrofolate dehydrogenase (NADP), EC 1.5.1.5
   5,10-Methylenetetrahydrofolate + Nicotinamide adenine dinucleotide phosphate <=> 5,10-Methenyltetrahydrofolate + Nicotinamide adenine dinucleotide phosphate - reduced  (cytosol)
   Genes: WP_006702182.1

6. Methenyltetrahydrofolate cyclohydrolase, EC 3.5.4.9
   H2O + 5,10-Methenyltetrahydrofolate <=> 10-Formyltetrahydrofolate + H+  (cytosol)
   Genes: WP_006701201.1 or WP_006702182.1 or WP_006702198.1

7. Tetrahydrofolate aminomethyltransferase, EC 2.1.2.10
   H2O + 5,10-Methenyltetrahydrofolate => 5-Formyltetrahydrofolate + H+  (cytosol)
   Genes: WP_006701046.1

8. 5 formethyltetrahydrofolate cyclo ligase, EC 6.3.3.2
   5-Formyltetrahydrofolate + ATP => ADP + 5,10-Methenyltetrahydrofolate + Phosphate  (cytosol)
   Genes: WP_006701366.1

9. 5-Formyltetrahydrofolate, EC 2.1.2.5
   5-Formyltetrahydrofolate + L-Glutamate + H+ => 5,6,7,8-Tetrahydrofolate + N-Formyl-L-glutamate  (cytosol)
   Genes: WP_006701654.1

10. Formate-tetrahydrofolate ligase, EC 6.3.4.3
   ATP + Formate + 5,6,7,8-Tetrahydrofolate => 10-Formyltetrahydrofolate + ADP + Phosphate  (cytosol)
   Genes: WP_006701201.1 or WP_006702182.1

11. Methylenetetrahydrofolate dehydrogenase  NAD, EC 1.5.1.15
   5,10-Methylenetetrahydrofolate + Nicotinamide adenine dinucleotide => 5,10-Methenyltetrahydrofolate + Nicotinamide adenine dinucleotide - reduced  (cytosol)
   Genes: WP_006702182.1

12. Dihydrofolate reductase
   7,8-Dihydrofolate + Nicotinamide adenine dinucleotide phosphate <=> Nicotinamide adenine dinucleotide phosphate - reduced + Folate  (cytosol)
   Genes: WP_006701206.1

13. Folate reductase, EC 1.5.1.3
   Nicotinamide adenine dinucleotide phosphate - reduced + Folate => 7,8-Dihydrofolate + Nicotinamide adenine dinucleotide phosphate  (cytosol)

Genes: WP_006701712.1, WP_006701206.1, WP_006701174.1, WP_006701366.1, WP_006701201.1, WP_006702182.1, WP_006701654.1, WP_006701176.1, WP_006702198.1, WP_006701046.1

Subsystem: Folate Metabolism